One subsystem of Gut microbiome atlas model msp_1433, a genome-scale metabolic model of unclassified Ruminococcaceae (metagenomic species pangenome msp_1433): 10 reactions.
The model file names no subsystems; reactions are grouped by the subsystem or pathway that their identifiers have in BiGG, VMH, KEGG or MetaCyc, so a group may be only a fragment of its pathway.

reaction | equation | compartment | EC | gene rule | PMID
L-Arogenate hydro-lyase (decarboxylating) | H+ + Pretyrosine => H2O + CO2 + L-Phenylalanine | cytosol | 4.2.1.51, 4.2.1.91 | - | -
Phosphoenolpyruvate:D-erythrose-4-phosphate | H2O + Phosphoenolpyruvate + D-Erythrose4-phosphate => Phosphate + H+ + DAHP | cytosol | 2.5.1.54, 4.1.2.15 | - | -
2-Dehydro-3-deoxy-D-arabino-heptonate 7-phosphate phosphate-lyase | DAHP => Phosphate + H+ + 5-Dehydroquinate | cytosol | 4.2.3.4, 4.6.1.3 | - | -
3-Dehydroquinate hydro-lyase | 5-Dehydroquinate => H2O + 3-Dehydroshikimate | cytosol | 4.2.1.10 | - | -
Shikimate:NADP+ 5-oxidoreductase | NADP + Shikimate <=> NADPH + H+ + 3-Dehydroshikimate | cytosol | 1.1.1.25, 1.1.1.282 | - | -
ATP:shikimate 3-phosphotransferase | ATP + Shikimate => ADP + 3-phosphoshikimate | cytosol | 2.7.1.71 | - | -
Phosphoenolpyruvate:3-phosphoshikimate | Phosphoenolpyruvate + 3-phosphoshikimate <=> Phosphate + H+ + 5-O--1-Carboxyvinyl-3-phosphoshikimate | cytosol | 2.5.1.19 | - | -
5-O-(1-Carboxyvinyl)-3-phosphoshikimate phosphate-lyase | 5-O--1-Carboxyvinyl-3-phosphoshikimate => Phosphate + H+ + Chorismate | cytosol | 4.2.3.5 | - | -
Chorismate pyruvatemutase | Chorismate => Prephenate | cytosol | 5.4.99.5 | - | -
Prephenate hydro-lyase (decarboxylating) | H+ + Prephenate => H2O + CO2 + Phenylpyruvate | cytosol | 4.2.1.51, 4.2.1.91 | - | -

Subsystem: Phenylalanine, tyrosine and tryptophan biosynthesis